Plasmodium falciparum 3D7
=========================

Carbohydrate-active enzymes of this genome, by CAZy family (locus or protein name [GenBank protein]).
Taxonomy ID: 36329
Lineage: cellular organisms; Eukaryota; Sar; Alveolata; Apicomplexa; Aconoidasida; Haemosporida; Plasmodiidae; Plasmodium; Laverania; Plasmodium falciparum
Glycoside Hydrolases (GH) in 1 proteins; GlycosylTransferases (GT) in 9 proteins

GH18
  chitinase (PFL2510w) [AAN36584.1]
GT1+GT1
  PFB0515w & MAL8P1.133 [AAC71892.1]
GT2
  PF11_0427 (Dpm1) [AAN36010.1]
GT4
  PF10_0316 (PigA;Pig-A) [AAN35513.1]
GT22
  MAL13P1.210 (mannosyltransferase-III;PigB;Pig-B) [CAD52546.1]
GT50
  PFL0540w (PigM;Pig-M) [AAN36197.1]
GT66
  Stt3 (fragment) [AAN35757.1]
GT68
  PFI0445c [CAD51775.1]
GT76
  PFL2270w [AAN36538.2]
GTnc
  PF3D7_0930000 [CAD51979.1]